Organism: Umbelopsis vinacea. Proteins placed by automatic annotation (unreviewed entries).

Member: glutamate synthase (NADPH) (EC 1.4.1.13); glutamate synthase (NADH) (EC 1.4.1.14). Genes: INT44_006608 (A0A8H7PDX8)
  2 L-glutamate + NADP(+) = L-glutamine + 2-oxoglutarate + NADPH + H(+) [RHEA:15501]
  2 L-glutamate + NAD(+) = L-glutamine + 2-oxoglutarate + NADH + H(+) [RHEA:13753]

Pathway: nitrogen metabolism (energy metabolism) in Umbelopsis vinacea.
